L-lysine biosynthesis via DAP pathway in Escherichia coli O127:H6 str. E2348/69

Class: Amino-acid biosynthesis. Proteins placed by automatic annotation (unreviewed entries).

Sub-pathway: (S)-tetrahydrodipicolinate from L-aspartate
Step 1 of 4: aspartate kinase (EC 2.7.2.4). Genes: lysC (E2348C_4339, B7UPI5)
  L-aspartate + ATP = 4-phospho-L-aspartate + ADP [RHEA:23776]
Step 1 of 4: aspartate kinase (EC 2.7.2.4); homoserine dehydrogenase (EC 1.1.1.3). Genes: thrA (E2348C_0002, B7UI47)
  L-aspartate + ATP = 4-phospho-L-aspartate + ADP [RHEA:23776]
  L-homoserine + NAD(+) = L-aspartate 4-semialdehyde + NADH + H(+) [RHEA:15757]
  L-homoserine + NADP(+) = L-aspartate 4-semialdehyde + NADPH + H(+) [RHEA:15761]
Step 1 of 4: aspartate kinase (EC 2.7.2.4); homoserine dehydrogenase (EC 1.1.1.3). Genes: metL (E2348C_4244, B7UNR0)
  L-aspartate + ATP = 4-phospho-L-aspartate + ADP [RHEA:23776]
  L-homoserine + NADP(+) = L-aspartate 4-semialdehyde + NADPH + H(+) [RHEA:15761]
  L-homoserine + NAD(+) = L-aspartate 4-semialdehyde + NADH + H(+) [RHEA:15757]
Step 2 of 4: aspartate-semialdehyde dehydrogenase (EC 1.2.1.11). Genes: asd (E2348C_3679, B7UKZ0)
  L-aspartate 4-semialdehyde + phosphate + NADP(+) = 4-phospho-L-aspartate + NADPH + H(+) [RHEA:24284]
Step 3 of 4: 4-hydroxy-tetrahydrodipicolinate synthase (EC 4.3.3.7). Genes: dapA (E2348C_2715, B7UGM8)
  L-aspartate 4-semialdehyde + pyruvate = (2S,4S)-4-hydroxy-2,3,4,5-tetrahydrodipicolinate + H2O + H(+) [RHEA:34171]

Sub-pathway: L-lysine from DL-2,6-diaminopimelate
Step 1 of 1: diaminopimelate decarboxylase (EC 4.1.1.20). Genes: lysA (E2348C_3108, B7UHQ6)
  meso-2,6-diaminopimelate + H(+) = L-lysine + CO2 [RHEA:15101]

Sub-pathway: LL-2,6-diaminopimelate from (S)-tetrahydrodipicolinate (succinylase route)
Step 2 of 3: succinyldiaminopimelate transaminase (EC 2.6.1.17); acetylornithine transaminase (EC 2.6.1.11). Genes: argD (E2348C_3609, B7UK70)
  N-succinyl-(2S,6S)-2,6-diaminopimelate + 2-oxoglutarate = (S)-2-succinylamino-6-oxoheptanedioate + L-glutamate [RHEA:11960]
  N(2)-acetyl-L-ornithine + 2-oxoglutarate = N-acetyl-L-glutamate 5-semialdehyde + L-glutamate [RHEA:18049]
